One subsystem of AGORA2 Eggerthella lenta CC86D54, a genome-scale metabolic model of Eggerthella lenta CC86D54, version 2.01: 12 reactions and 26 genes.

reaction | equation | compartment | EC | gene rule | PMID
L-Arogenate hydro-lyase | L-Arogenate + H+ -> CO2 + H2O + L-phenylalanine | cytosol | 4.2.1.51 | Eggerthella_lenta_CC86D54.CDS.756 or Eggerthella_lenta_CC86D54.CDS.756_CDS | -
Phenylalanine Transaminase | 2-Oxoglutarate + L-phenylalanine <-> L-glutamate + keto-phenylpyruvate | cytosol | 2.6.1.1, 2.6.1.42, 2.6.1.5, 2.6.1.57, 2.6.1.58, 2.6.1.9 | (Eggerthella_lenta_CC86D54.CDS.2808 or Eggerthella_lenta_CC86D54.CDS.2808_CDS) or (unknown gene and (Eggerthella_lenta_CC86D54.CDS.363_CDS or Eggerthella_lenta_CC86D54.CDS.363)) | -
L-Phenylalanine Carboxy-Lyase | H+ + L-phenylalanine -> CO2 + 2-phenylethanamine | cytosol | 4.1.1.28, 4.1.1.53 | Eggerthella_lenta_CC86D54.CDS.892 or Eggerthella_lenta_CC86D54.CDS.892_CDS | -
3-deoxy-D-arabino-heptulosonate 7-phosphate synthetase | D-Erythrose 4-phosphate + H2O + Phosphoenolpyruvate -> 2-Dehydro-3-deoxy-D-arabino-heptonate 7-phosphate + phosphate | cytosol | 4.1.2.15 | unknown gene and (Eggerthella_lenta_CC86D54.CDS.501_CDS or Eggerthella_lenta_CC86D54.CDS.501) and unknown gene | -
3-dehydroquinate synthase | 2-Dehydro-3-deoxy-D-arabino-heptonate 7-phosphate -> 3-Dehydroquinate + phosphate | cytosol | 4.2.3.4 | Eggerthella_lenta_CC86D54.CDS.1870 or Eggerthella_lenta_CC86D54.CDS.1870_CDS | -
3-dehydroquinate dehydratase, irreversible | 3-Dehydroquinate -> 3-Dehydroshikimate + H2O | cytosol | 4.2.1.10 | Eggerthella_lenta_CC86D54.CDS.1871 or Eggerthella_lenta_CC86D54.CDS.1871_CDS | -
shikimate dehydrogenase | 3-Dehydroshikimate + H+ + NADPH <-> NADP+ + Shikimate | cytosol | 1.1.1.25 | Eggerthella_lenta_CC86D54.CDS.1867_CDS or Eggerthella_lenta_CC86D54.CDS.1867 | -
shikimate kinase | ATP + Shikimate -> ADP + H+ + Shikimate 5-phosphate | cytosol | 2.7.1.71 | Eggerthella_lenta_CC86D54.CDS.2675_CDS or Eggerthella_lenta_CC86D54.CDS.1869 or Eggerthella_lenta_CC86D54.CDS.1869_CDS or Eggerthella_lenta_CC86D54.CDS.2675 | -
3-phosphoshikimate 1-carboxyvinyltransferase | Phosphoenolpyruvate + Shikimate 5-phosphate <-> 5-O-(1-Carboxyvinyl)-3-phosphoshikimate + phosphate | cytosol | 2.5.1.19 | Eggerthella_lenta_CC86D54.CDS.575 or Eggerthella_lenta_CC86D54.CDS.575_CDS | -
chorismate synthase | 5-O-(1-Carboxyvinyl)-3-phosphoshikimate -> chorismate + phosphate | cytosol | 4.2.3.5 | Eggerthella_lenta_CC86D54.CDS.1868_CDS or Eggerthella_lenta_CC86D54.CDS.1868 | -
L-arogenate:2-oxoglutarate aminotransferase | L-Arogenate + Oxaloacetate <-> L-aspartate + Prephenate | cytosol | 2.6.1.57 | Eggerthella_lenta_CC86D54.CDS.2808 or Eggerthella_lenta_CC86D54.CDS.2808_CDS | -
prephenate dehydratase | H+ + Prephenate -> CO2 + H2O + keto-phenylpyruvate | cytosol | 4.2.1.51 | (Eggerthella_lenta_CC86D54.CDS.641_CDS or Eggerthella_lenta_CC86D54.CDS.641) or (Eggerthella_lenta_CC86D54.CDS.756 or Eggerthella_lenta_CC86D54.CDS.756_CDS) | -

Genes: Eggerthella_lenta_CC86D54.CDS.756, Eggerthella_lenta_CC86D54.CDS.756_CDS, Eggerthella_lenta_CC86D54.CDS.1868_CDS, Eggerthella_lenta_CC86D54.CDS.1868, Eggerthella_lenta_CC86D54.CDS.501_CDS, Eggerthella_lenta_CC86D54.CDS.501, Eggerthella_lenta_CC86D54.CDS.1870, Eggerthella_lenta_CC86D54.CDS.1870_CDS, Eggerthella_lenta_CC86D54.CDS.1871, Eggerthella_lenta_CC86D54.CDS.1871_CDS, Eggerthella_lenta_CC86D54.CDS.2808, Eggerthella_lenta_CC86D54.CDS.2808_CDS, Eggerthella_lenta_CC86D54.CDS.363_CDS, Eggerthella_lenta_CC86D54.CDS.363, Eggerthella_lenta_CC86D54.CDS.892, Eggerthella_lenta_CC86D54.CDS.892_CDS, Eggerthella_lenta_CC86D54.CDS.641_CDS, Eggerthella_lenta_CC86D54.CDS.641, Eggerthella_lenta_CC86D54.CDS.575, Eggerthella_lenta_CC86D54.CDS.575_CDS, Eggerthella_lenta_CC86D54.CDS.1867_CDS, Eggerthella_lenta_CC86D54.CDS.1867, Eggerthella_lenta_CC86D54.CDS.2675_CDS, Eggerthella_lenta_CC86D54.CDS.1869, Eggerthella_lenta_CC86D54.CDS.1869_CDS, Eggerthella_lenta_CC86D54.CDS.2675

Subsystem: Phenylalanine metabolism